Organism: Pseudomonas rhizosphaerae. Proteins placed by automatic annotation (unreviewed entries).

Member: acyl phosphate:glycerol-3-phosphate acyltransferase (EC 2.3.1.275). Genes: plsY (LT40_18340, A0A089YUE8)
  an acyl phosphate + sn-glycerol 3-phosphate = a 1-acyl-sn-glycero-3-phosphate + phosphate [RHEA:34075]
Member: phosphate acyltransferase (EC 2.3.1.274). Genes: plsX (LT40_00705, A0A089YNT8)
  a fatty acyl-[ACP] + phosphate = an acyl phosphate + holo-[ACP] [RHEA:42292]

Pathway: phospholipid metabolism (lipid metabolism) in Pseudomonas rhizosphaerae.
